D-gluconate degradation in Cepphus grylle

Class: Carbohydrate acid metabolism. Proteins placed by automatic annotation (unreviewed entries).

Member: gluconokinase (EC 2.7.1.12). Genes: Idnk (CEPGRY_R11597, A0A7L3S849)
  D-gluconate + ATP = 6-phospho-D-gluconate + ADP + H(+) [RHEA:19433]
